DTTP biosynthesis in Limnobaculum zhutongyuii

Class: Pyrimidine metabolism. Proteins placed by automatic annotation (unreviewed entries).

Member: thymidylate synthase (EC 2.1.1.45). Genes: thyA (EKN56_03835, A0A411WHP6)
  dUMP + (6R)-5,10-methylene-5,6,7,8-tetrahydrofolate = 7,8-dihydrofolate + dTMP [RHEA:12104]
